Atrazine degradation - Halococcus dombrowskii
KEGG pathway hdo00791
Organism: Halococcus dombrowskii (Prokaryotes > Archaea > Methanobacteriota > Halococcus)
The steps and any description are KEGG's general ones. This genome's genes are matched to them by orthology.
Class: Metabolism > Xenobiotics biodegradation and metabolism

Reactions
N-Isopropylammelide => Cyanuric acid. N-Isopropylammelide + H2O <=> Cyanuric acid + Isopropylamine (R05560, EC 3.5.4.42). Catalysed by N-isopropylammelide isopropylaminohydrolase: MUK72_06585.
Ammelide => Cyanuric acid. Ammelide + H2O <=> Cyanuric acid + Ammonia (R06967, EC 3.5.4.42). Catalysed by N-isopropylammelide isopropylaminohydrolase: MUK72_06585.
